EMBL GEMs Agarivorans albus MKT 106: Fatty Acid Metabolism
Organism: Agarivorans albus MKT 106
3 reactions and 4 genes.
The model file names no subsystems; reactions are grouped by the subsystem or pathway that their identifiers have in BiGG, VMH, KEGG or MetaCyc, so a group may be only a fragment of its pathway.

1. Fatty acid oxidation (tetradecanoate)
   ATP + 7 Coenzyme A + 6 Flavin adenine dinucleotide oxidized + 6 H2O + 6 Nicotinamide adenine dinucleotide + Tetradecanoate (n-C14:0) -> 7 Acetyl-CoA + AMP + 6 Flavin adenine dinucleotide reduced + 6 H+ + 6 Nicotinamide adenine dinucleotide - reduced + Diphosphate  (cytosol)
   Genes: WP_016400298.1 and WP_016400299.1 and WP_016401094.1 and WP_016403661.1

2. Fatty acid oxidation (n-C16:0)
   ATP + 8 Coenzyme A + 7 Flavin adenine dinucleotide oxidized + 7 H2O + Hexadecanoate (n-C16:0) + 7 Nicotinamide adenine dinucleotide -> 8 Acetyl-CoA + AMP + 7 Flavin adenine dinucleotide reduced + 7 H+ + 7 Nicotinamide adenine dinucleotide - reduced + Diphosphate  (cytosol)
   Genes: WP_016400298.1 and WP_016400299.1 and WP_016401094.1 and WP_016403661.1

3. Fatty acid oxidation (octadecanoate)
   ATP + 9 Coenzyme A + 8 Flavin adenine dinucleotide oxidized + 8 H2O + 8 Nicotinamide adenine dinucleotide + Octadecanoate (n-C18:0) -> 9 Acetyl-CoA + AMP + 8 Flavin adenine dinucleotide reduced + 8 H+ + 8 Nicotinamide adenine dinucleotide - reduced + Diphosphate  (cytosol)
   Genes: WP_016400298.1 and WP_016400299.1 and WP_016401094.1 and WP_016403661.1

Genes: WP_016400298.1, WP_016400299.1, WP_016401094.1, WP_016403661.1